Organism: Rattus norvegicus (translated from human by orthology)
Evidence: text mining, prediction, high-throughput screens or automatic expansion of pathway diagrams; not curated as such by hand

Text-mined or predicted regulation:
- A6JJR8 acts on [this gene product] [NetworKIN; PMID 17570479]
- Cdk1 (Cyclin-dependent kinase 1) acts on [this gene product] [NetworKIN; PMID 17570479]
- Gsk3b acts on [this gene product] [NetworKIN; PMID 17570479]
- E2f4 regulates transcription of [this gene product] [HTRIdb, PAZAR, DoRothEA confidence D; PMID 17531812]
- Transcription factors without a cited paper, each regulates transcription of [this gene product]: Srebf2 [ReMap, DoRothEA confidence D]

Target: Usp19
Identifier: M0RDN9